Pathway: Virion - Hepatitis viruses - Glarea lozoyensis
KEGG pathway glz03272
Organism: Glarea lozoyensis (Eukaryotes > Fungi > Ascomycetes > Leotiomycetes)
Genes are placed on KEGG's reference pathway by orthology. The organism may not use every step.
Class: Genetic Information Processing > Information processing in viruses

## Genes
* GLAREA_08964: hypothetical protein [K12200]
* GLAREA_12688: hypothetical protein [K19476]
* GLAREA_09256: hypothetical protein [K12197]
* GLAREA_00499: hypothetical protein [K12194]
* GLAREA_08204: hypothetical protein [K15053]
* GLAREA_11634: P-loop containing nucleoside triphosphate hydrolase [K12196]
* GLAREA_00604: UBC-like protein [K12183]
